MapMan bin: DNA damage response > homologous recombination repair (HR) > BRCC DNA-damage response complex > component BRCC45
Species: Solanum lycopersicum
Database: MapMan bin assignment (PLAZA 5.0)
Identifier: 14.3.2.3
Parent bin: DNA damage response > homologous recombination repair (HR) > BRCC DNA-damage response complex

Genes assigned to this bin (1):
- LOC101264320 (uncharacterized LOC101264320)
